iCEL1273 (Mouse-GEM): Degradation of alkylacylglycerolipids
Organism: Caenorhabditis elegans
3 reactions and 5 genes.

1. glyceryl-ether monoxygenase
   O2 + Tetrahydrobiopterin + 1-Alkyl-2-lyso-sn-glycero-3-phosphocholine => H2O + 6,7-Dihydrobiopterin + 1-hydroxyalkyl-2-lyso-sn-glycero-3-phosphocholine  (cytosol)
   Genes: agmo-1
   Note: GENE_LIST: agmo-1
Equation: [c] : ak2lgchol + thbpt + o2 = hak2lgchol + dhbpt + h2o

2. Hydroxyalkyl-sn-glycerol decomposition
   1-hydroxyalkyl-2-lyso-sn-glycero-3-phosphocholine => sn-Glycero-3-phosphocholine + Fatty aldehyde  (cytosol)
   Genes: NA
   Note: GENE_LIST:
Equation: [c] : hak2lgchol = g3pc + fattyald

3. aldehyde:NAD+ oxidoreductase
   H2O + NAD+ + Fatty aldehyde <=> 2 H+ + NADH + R total 7  (cytosol)
   Genes: (alh-2 or alh-4) or alh-12
   Note: GENE_LIST: alh-2; alh-4; alh-12
Equation: [c] : fattyald + nad + h2o = Rtotal7 + nadh + (2) h

Genes: NA, alh-2, alh-4, alh-12, agmo-1